EMBL GEMs Flavobacterium indicum GPTSA100 9 DSM 17447: Purine and Pyrimidine Biosynthesis
Organism: Flavobacterium indicum GPTSA100 9 DSM 17447
22 reactions and 21 genes.
The model file names no subsystems; reactions are grouped by the subsystem or pathway that their identifiers have in BiGG, VMH, KEGG or MetaCyc, so a group may be only a fragment of its pathway.

1. Adenylosuccinate synthase (ADSS), EC 6.3.4.4
   L-Aspartate + GTP + IMP → N6-(1,2-Dicarboxyethyl)-AMP + GDP + 2 H+ + Phosphate  (cytosol)
   Genes: WP_014388131.1

2. Adenylsuccinate lyase (ADSL1r), EC 4.3.2.2
   N6-(1,2-Dicarboxyethyl)-AMP ⇌ AMP + Fumarate  (cytosol)
   Genes: WP_014387882.1

3. Adenylosuccinate lyase (ADSL2r), EC 4.3.2.2
   (S)-2-[5-Amino-1-(5-phospho-D-ribosyl)imidazole-4-carboxamido]succinate ⇌ 5-Amino-1-(5-Phospho-D-ribosyl)imidazole-4-carboxamide + Fumarate  (cytosol)
   Genes: WP_014387882.1

4. Phosphoribosylaminoimidazolecarboxamide formyltransferase (AICART), EC 2.1.2.3
   10-Formyltetrahydrofolate + 5-Amino-1-(5-Phospho-D-ribosyl)imidazole-4-carboxamide ⇌ 5-Formamido-1-(5-phospho-D-ribosyl)imidazole-4-carboxamide + 5,6,7,8-Tetrahydrofolate  (cytosol)
   Genes: WP_014387586.1

5. IMP cyclohydrolase (IMPC), EC 3.5.4.10
   H2O + IMP ⇌ 5-Formamido-1-(5-phospho-D-ribosyl)imidazole-4-carboxamide  (cytosol)
   Genes: WP_014387586.1

6. Phosphoribosylglycinamide formyltransferase (GARFT), EC 2.1.2.2
   10-Formyltetrahydrofolate + N1-(5-Phospho-D-ribosyl)glycinamide ⇌ N2-Formyl-N1-(5-phospho-D-ribosyl)glycinamide + H+ + 5,6,7,8-Tetrahydrofolate  (cytosol)
   Genes: WP_014389406.1 or WP_014389717.1

7. Phosphoribosylformylglycinamidine synthase (PRFGS), EC 6.3.5.3
   ATP + N2-Formyl-N1-(5-phospho-D-ribosyl)glycinamide + L-Glutamine + H2O → ADP + 2-(Formamido)-N1-(5-phospho-D-ribosyl)acetamidine + L-Glutamate + H+ + Phosphate  (cytosol)
   Genes: WP_014389026.1

8. Phosphoribosylaminoimidazole synthase (PRAIS), EC 6.3.3.1
   ATP + 2-(Formamido)-N1-(5-phospho-D-ribosyl)acetamidine → ADP + 5-amino-1-(5-phospho-D-ribosyl)imidazole + 2 H+ + Phosphate  (cytosol)
   Genes: WP_014388383.1

9. Aspartate carbamoyltransferase (ASPCT), EC 2.1.3.2
   L-Aspartate + Carbamoyl phosphate → N-Carbamoyl-L-aspartate + H+ + Phosphate  (cytosol)
   Genes: WP_014388523.1

10. Dihydroorotase (DHORTS), EC 3.5.2.3
   (S)-Dihydroorotate + H2O ⇌ N-Carbamoyl-L-aspartate + H+  (cytosol)
   Genes: WP_014389041.1 or WP_014389651.1

11. CTP synthase (glutamine) (CTPS2), EC 6.3.4.2
   ATP + L-Glutamine + H2O + UTP → ADP + CTP + L-Glutamate + 2 H+ + Phosphate  (cytosol)
   Genes: WP_014388388.1

12. Dihydoorotic acid dehydrogenase (quinone8) (DHORD2)
   (S)-Dihydroorotate + Ubiquinone-8 → Orotate + Ubiquinol-8  (cytosol)
   Genes: WP_014387871.1

13. Orotate phosphoribosyltransferase (ORPT), EC 2.4.2.10
   Orotidine 5'-phosphate + Diphosphate ⇌ Orotate + 5-Phospho-alpha-D-ribose 1-diphosphate  (cytosol)
   Genes: WP_014388351.1

14. Glutamine phosphoribosyldiphosphate amidotransferase (GLUPRT), EC 2.4.2.14
   L-Glutamine + H2O + 5-Phospho-alpha-D-ribose 1-diphosphate → L-Glutamate + Diphosphate + 5-Phospho-beta-D-ribosylamine  (cytosol)
   Genes: WP_014389712.1

15. Phosphoribosylglycinamide synthase (PRAGSr), EC 6.3.4.13
   ATP + Glycine + 5-Phospho-beta-D-ribosylamine ⇌ ADP + N1-(5-Phospho-D-ribosyl)glycinamide + H+ + Phosphate  (cytosol)
   Genes: WP_014389774.1

16. GAR transformylase-T (GART), EC 2.1.2.-
   ATP + Formate + N1-(5-Phospho-D-ribosyl)glycinamide → ADP + N2-Formyl-N1-(5-phospho-D-ribosyl)glycinamide + H+ + Phosphate  (cytosol)
   Genes: WP_014389406.1

17. Dihydroorotic acid (menaquinone-8) (DHORD5)
   (S)-Dihydroorotate + Menaquinone 8 → Menaquinol 8 + Orotate  (cytosol)
   Genes: WP_014387871.1

18. IMP dehydrogenase (IMPD), EC 1.1.1.205
   H2O + IMP + NAD+ → H+ + NADH + Xanthosine 5'-phosphate  (cytosol)
   Genes: WP_014387884.1 or WP_014388466.1

19. GMP synthase (GMPS2), EC 6.3.5.2
   ATP + L-Glutamine + H2O + Xanthosine 5'-phosphate → AMP + L-Glutamate + GMP + 2 H+ + Diphosphate  (cytosol)
   Genes: WP_014388384.1

20. Guanylate kinase  GMPdATP (GK2), EC 2.7.4.8
   DATP + GMP ⇌ DADP + GDP  (cytosol)
   Genes: WP_014388952.1

21. Orotidine-5'-phosphate decarboxylase (OMPDC), EC 4.1.1.23
   H+ + Orotidine 5'-phosphate → CO2 + UMP  (cytosol)
   Genes: WP_014388185.1

22. Phosphoribosylaminoimidazolesuccinocarboxamide synthase (PRASCSi), EC 6.3.2.6
   5-amino-1-(5-phospho-D-ribosyl)imidazole-4-carboxylate + L-Aspartate + ATP → (S)-2-[5-Amino-1-(5-phospho-D-ribosyl)imidazole-4-carboxamido]succinate + ADP + H+ + Phosphate  (cytosol)
   Genes: WP_041252275.1